# Glutathione metabolism - Paucimonas lemoignei
KEGG pathway plg00480
Organism: Paucimonas lemoignei (Prokaryotes > Bacteria > Betaproteobacteria > Paucimonas)
Genes are placed on KEGG's reference pathway by orthology. The organism may not use every step.
Class: Metabolism > Metabolism of other amino acids

[Glutathione biosynthesis, glutamate => glutathione (module M00118, complete in this genome)]
(1) L-Glutamate => gamma-L-Glutamyl-L-cysteine. ATP + L-Glutamate + L-Cysteine <=> ADP + Orthophosphate + gamma-L-Glutamyl-L-cysteine (R00894, EC 6.3.2.2). Catalysed by glutamate---cysteine ligase: gshA (NCTC10937_00225).
(2) gamma-L-Glutamyl-L-cysteine => Glutathione. ATP + gamma-L-Glutamyl-L-cysteine + Glycine <=> ADP + Orthophosphate + Glutathione (R00497, EC 6.3.2.3). Catalysed by glutathione synthase: gshB (NCTC10937_00334).

[Further reactions]
  5-Oxoproline => L-Glutamate. ATP + 5-Oxoproline + 2 H2O <=> ADP + Orthophosphate + L-Glutamate (R00251, EC 3.5.2.9). Catalysed by 5-oxoprolinase (ATP-hydrolysing) subunit A: NCTC10937_00268, ybgL (NCTC10937_03242).
  NADPH + Glutathione disulfide => NADP+ + Glutathione. 2 Glutathione + NADP+ <=> Glutathione disulfide + NADPH + H+ (R00115, EC 1.8.1.7). Catalysed by glutathione reductase (NADPH): gor (NCTC10937_02566).
  Glutathione => Glutathione disulfide. Hydrogen peroxide + 2 Glutathione <=> Glutathione disulfide + 2 H2O (R00274, EC 1.11.1.9). Catalysed by glutathione peroxidase: bsaA_1 (NCTC10937_03922), bsaA_2 (NCTC10937_04017), bsaA_3 (NCTC10937_04347).
  Glutathione => Cys-Gly + L-Glutamate. Glutathione + H2O <=> Cys-Gly + L-Glutamate (R00494, EC 3.4.19.13). Catalysed by gamma-glutamyltranspeptidase / glutathione hydrolase: ggt_1 (NCTC10937_00385), ywrD_1 (NCTC10937_01599), ywrD_2 (NCTC10937_01740), ywrD_3 (NCTC10937_02890), ggt_2 (NCTC10937_03314), ggt_3 (NCTC10937_04606).
  Cys-Gly => Glycine + L-Cysteine. Cys-Gly + H2O <=> L-Cysteine + Glycine (R00899, EC 3.4.11.1, 3.4.11.2). Catalysed by leucyl aminopeptidase: pepA_2 (NCTC10937_04249); aminopeptidase N: pepN (NCTC10937_01774).
  Glutathione + L-Amino acid => (5-L-Glutamyl)-L-amino acid + Cys-Gly. Glutathione + L-Amino acid <=> Cys-Gly + (5-L-Glutamyl)-L-amino acid (R01262, EC 2.3.2.2). Catalysed by gamma-glutamyltranspeptidase / glutathione hydrolase: ggt_1, ywrD_1, ywrD_2, ywrD_3, ggt_2, ggt_3.
  RX + Glutathione => R-S-Glutathione. RX + Glutathione <=> Halide + R-S-Glutathione (R03522, EC 2.5.1.18). Catalysed by glutathione S-transferase: NCTC10937_01788, yfcG_1 (NCTC10937_01823), gstB_2 (NCTC10937_03013), gstB_3 (NCTC10937_03161), yfcG_2 (NCTC10937_03187), yfcF (NCTC10937_03232), gstB_4 (NCTC10937_03268), gstB_5 (NCTC10937_03891), gstB_6 (NCTC10937_04086).
  R-S-Glutathione => R-S-Cysteinylglycine + L-Glutamate. R-S-Glutathione + H2O <=> R-S-Cysteinylglycine + L-Glutamate (R03916, EC 2.3.2.2). Catalysed by gamma-glutamyltranspeptidase / glutathione hydrolase: ggt_1, ywrD_1, ywrD_2, ywrD_3, ggt_2, ggt_3.
  R-S-Cysteinylglycine => S-Substituted L-cysteine + Glycine. R-S-Cysteinylglycine + H2O <=> S-Substituted L-cysteine + Glycine (R04951, EC 3.4.11.1, 3.4.11.2). Catalysed by leucyl aminopeptidase: pepA_2; aminopeptidase N: pepN.
  Glutathione <=> Cys-Gly + 5-Oxoproline (R11861, EC 4.3.2.7). Catalysed by glutathione-specific gamma-glutamylcyclotransferase: NCTC10937_05088.
  NADP+ => NADPH. Isocitrate + NADP+ <=> 2-Oxoglutarate + CO2 + NADPH + H+ (R00267, EC 1.1.1.42). Catalysed by isocitrate dehydrogenase: icd (NCTC10937_03524).
  NADP+ => NADPH. 6-Phospho-D-gluconate + NADP+ <=> D-Ribulose 5-phosphate + CO2 + NADPH + H+ (R01528, EC 1.1.1.44). Catalysed by 6-phosphogluconate dehydrogenase: yqjI_2 (NCTC10937_02555).
  NADP+ => NADPH. beta-D-Glucose 6-phosphate + NADP+ <=> D-Glucono-1,5-lactone 6-phosphate + NADPH + H+ (R02736, EC 1.1.1.363, 1.1.1.49). Catalysed by glucose-6-phosphate 1-dehydrogenase: zwf_1 (NCTC10937_01173), zwf_2 (NCTC10937_02556).
  L-Ornithine => Putrescine. L-Ornithine <=> Putrescine + CO2 (R00670, EC 4.1.1.17). Catalysed by ornithine decarboxylase: ldc (NCTC10937_04597).

[Modules complete in this genome]
  Glutathione biosynthesis, glutamate => glutathione (M00118)
